Purine nucleoside salvage in Oceanobacillus bengalensis

Class: Purine metabolism. Proteins placed by automatic annotation (unreviewed entries).

Member: purine-nucleoside phosphorylase (EC 2.4.2.1). Genes: D8M05_08285 (A0A494Z129), D8M05_04465 (A0A494Z463)
  a purine 2'-deoxy-D-ribonucleoside + phosphate = a purine nucleobase + 2-deoxy-alpha-D-ribose 1-phosphate [RHEA:36431]
